L-methionine biosynthesis via de novo pathway in Methylophilus rhizosphaerae

Class: Amino-acid biosynthesis. Proteins placed by automatic annotation (unreviewed entries).

Sub-pathway: L-homoserine from L-aspartate
Step 1 of 3: aspartate kinase (EC 2.7.2.4). Genes: SAMN05192566_0554 (A0A1G8ZVW0)
  L-aspartate + ATP = 4-phospho-L-aspartate + ADP [RHEA:23776]
Step 2 of 3: aspartate-semialdehyde dehydrogenase (EC 1.2.1.11). Genes: asd (SAMN05192566_0070, A0A1G8Z4V5)
  L-aspartate 4-semialdehyde + phosphate + NADP(+) = 4-phospho-L-aspartate + NADPH + H(+) [RHEA:24284]

Sub-pathway: O-succinyl-L-homoserine from L-homoserine
Step 1 of 1: homoserine O-succinyltransferase (EC 2.3.1.46). Genes: metXS (SAMN05192566_2171, A0A1G9E5A7)
  L-homoserine + succinyl-CoA = O-succinyl-L-homoserine + CoA [RHEA:22008]

Sub-pathway: L-homocysteine from O-succinyl-L-homoserine
Step 1 of 1. Genes: metZ (SAMN05192566_0058, A0A1G8Z2X3)
  O-succinyl-L-homoserine + hydrogen sulfide = L-homocysteine + succinate [RHEA:27826]

Sub-pathway: L-methionine from L-homocysteine (MetE route)
Step 1 of 1: 5-methyltetrahydropteroyltriglutamate--homocysteine S-methyltransferase (EC 2.1.1.14). Genes: metE (SAMN05192566_1270, A0A1G9BNZ1)
  5-methyltetrahydropteroyltri-L-glutamate + L-homocysteine = tetrahydropteroyltri-L-glutamate + L-methionine [RHEA:21196]

Sub-pathway: L-methionine from L-homocysteine (MetH route)
Step 1 of 1: methionine synthase (EC 2.1.1.13). Genes: SAMN05192566_2088 (A0A1G9E007)
  (6S)-5-methyl-5,6,7,8-tetrahydrofolate + L-homocysteine = (6S)-5,6,7,8-tetrahydrofolate + L-methionine [RHEA:11172]

Not placed at a step:
Other members. Genes: SAMN05192566_0968 (A0A1G9B4M9)
